Path2Models BMID000000141332: Retinol metabolism
Organism: Sulfurihydrogenibium sp. (strain YO3AOP1)
1 reaction and 1 gene.
The model assigns no subsystems; reactions are grouped by the KEGG pathway of their KEGG reaction, so a group may be only a fragment of its pathway. Arrows are two-way because the pipeline did not curate directions.

1. retinyl-palmitate palmitohydrolase, EC 3.1.1.-, 3.1.1.1, 3.1.1.13, 3.1.1.21, 3.1.1.3, 3.1.1.64
   H2O + all-trans-retinyl palmitate ⇌ H(+) + palmitate + all-trans-retinol  (intracellular)
   Genes: MetaCyc_GI6I_367_MONOMER